L-serine biosynthesis in Dasyornis broadbenti

Class: Amino-acid biosynthesis. Proteins placed by automatic annotation (unreviewed entries).

Sub-pathway: L-serine from 3-phospho-D-glycerate
Step 1 of 3: phosphoglycerate dehydrogenase (EC 1.1.1.95). Genes: Phgdh (DASBRO_R12595, A0A7K6HPH8)
  (2R)-3-phosphoglycerate + NAD(+) = 3-phosphooxypyruvate + NADH + H(+) [RHEA:12641]
Step 2 of 3: phosphoserine transaminase (EC 2.6.1.52). Genes: Psat1 (DASBRO_R13680, A0A7K6I2V4)
  O-phospho-L-serine + 2-oxoglutarate = 3-phosphooxypyruvate + L-glutamate [RHEA:14329]
Step 3 of 3: phosphoserine phosphatase (EC 3.1.3.3). Genes: Psph (DASBRO_R05167, A0A7K6HW47)
  O-phospho-L-serine + H2O = L-serine + phosphate [RHEA:21208]
  O-phospho-D-serine + H2O = D-serine + phosphate [RHEA:24873]
